Teichoic acid biosynthesis - Halosquirtibacter laminarini
KEGG pathway hlam00552
Organism: Halosquirtibacter laminarini (Prokaryotes > Bacteria > Bacteroidota > Halosquirtibacter)
Genes are placed on KEGG's reference pathway by orthology. The organism may not use every step.
Only part of this genome's gene assignments is listed here.
Class: Metabolism > Glycan biosynthesis and metabolism

Teichoic acids (TAs) are a class of cell surface glycopolymers found in the cell wall of Gram-positive bacteria. They are anionic polymers consisting of glycerol phosphate (GroP) or ribitol phosphate (RboP) repeat units linked by phosphodiester bonds. There are two types of teichoic acids: wall teichoic acid (WTA), which is attached to peptidoglycan by a disaccharide linkage unit, and lipoteichoic acid (LTA), which is attached to the plasma membrane by the Glc-DAG anchor. The repat units of both WTA and LTA may further be modified by glycosyl residues and/or D-alanine esters, generating structural variations.

## Reactions
di-trans,poly-cis-Undecaprenyl diphosphate => di-trans,poly-cis-Undecaprenyl phosphate. di-trans,poly-cis-Undecaprenyl diphosphate + H2O <=> di-trans,poly-cis-Undecaprenyl phosphate + Orthophosphate (R05627, EC 3.6.1.27). Catalysed by undecaprenyl-diphosphatase: K4L44_14645.
